Organism: Eisenbergiella porci. Proteins placed by automatic annotation (unreviewed entries).

Sub-pathway: L-methionine from S-methyl-5-thio-alpha-D-ribose 1-phosphate
Step 1 of 6: S-methyl-5-thioribose-1-phosphate isomerase (EC 5.3.1.23). Genes: mtnA (FYJ45_23235, A0A6N7WKM0)
  5-(methylsulfanyl)-alpha-D-ribose 1-phosphate = 5-(methylsulfanyl)-D-ribulose 1-phosphate [RHEA:19989]

Pathway: L-methionine biosynthesis via salvage pathway (amino-acid biosynthesis) in Eisenbergiella porci.
